Organism: Neomicrococcus lactis. Proteins placed by automatic annotation (unreviewed entries).

Sub-pathway: heme O from protoheme
Step 1 of 1: heme o synthase (EC 2.5.1.141). Genes: ctaB (BKA12_000936, A0A7W8YAI7)
  heme b + (2E,6E)-farnesyl diphosphate + H2O = Fe(II)-heme o + diphosphate [RHEA:28070]

Pathway: heme O biosynthesis (porphyrin-containing compound metabolism) in Neomicrococcus lactis.
